MapMan bin: Chromatin organisation > organelle machinery > plastid nucleoid-associated activities
Species: Hordeum vulgare
Database: MapMan bin assignment (PLAZA 5.0)
Identifier: 12.6.2
Parent bin: Chromatin organisation > organelle machinery
Child terms with annotated genes: Chromatin organisation > organelle machinery > plastid nucleoid-associated activities > DNA-binding factor (PEND) (1); Chromatin organisation > organelle machinery > plastid nucleoid-associated activities > regulatory protein (TCP34) (1)

Chromatin organisation > organelle machinery > plastid nucleoid-associated activities > DNA-binding factor (PEND) (1):
Horvu_MOREX_5H01G166500

Chromatin organisation > organelle machinery > plastid nucleoid-associated activities > regulatory protein (TCP34) (1):
- Horvu_MOREX_5H01G541400
